A KEGG organism pathway
Organism: Thermobifida halotolerans (Prokaryotes > Bacteria > Actinomycetota > Thermobifida)
Projected from a reference pathway through KEGG orthologs, so not all of it need apply to this organism.

## Genes
  nth (NI17_020920): endonuclease III [K10773; EC 3.2.2.-, 4.2.99.18]
  NI17_004305: uracil-DNA glycosylase [K03648; EC 3.2.2.27]
  NI17_018200: A/G-specific adenine glycosylase [K03575; EC 3.2.2.31]
  mutM (NI17_000195): bifunctional DNA-formamidopyrimidine glycosylase/DNA-(apurinic or apyrimidinic site) lyase [K10563; EC 3.2.2.23, 4.2.99.18]
  NI17_000430: Fpg/Nei family DNA glycosylase [K05522; EC 3.2.2.-, 4.2.99.18]
  NI17_009820: hypothetical protein [K01247; EC 3.2.2.21]
  NI17_023225: DNA-3-methyladenine glycosylase I [K01246; EC 3.2.2.20]
  mug (NI17_011740): G/U mismatch-specific DNA glycosylase [K03649; EC 3.2.2.28]
  xth (NI17_021695): exodeoxyribonuclease III [K01142; EC 3.1.11.2]
  xth (NI17_007575): exodeoxyribonuclease III [K01142; EC 3.1.11.2]
  NI17_010325: endonuclease [K01142; EC 3.1.11.2]
  NI17_011995: deoxyribonuclease IV [K01151; EC 3.1.21.2]
  ligA (NI17_023850): NAD-dependent DNA ligase LigA [K01972; EC 6.5.1.2]

The pathway described above: Base excision repair - Thermobifida halotolerans
KEGG pathway thao03410
Class: Genetic Information Processing > Replication and repair

Base excision repair (BER) is the predominant DNA damage repair pathway for the processing of small base lesions, derived from oxidation and alkylation damages. BER is normally defined as DNA repair initiated by lesion-specific DNA glycosylases and completed by either of the two sub-pathways: short-patch BER where only one nucleotide is replaced and long-patch BER where 2-13 nucleotides are replaced. Each sub-pathway of BER relies on the formation of protein complexes that assemble at the site of the DNA lesion and facilitate repair in a coordinated fashion. This process of complex formation appears to provide an increase in specificity and efficiency to the BER pathway, thereby facilitating the maintenance of genome integrity by preventing the accumulation of highly toxic repair intermediates.
